EMBL GEMs Flavobacterium antarcticum DSM 19726: Alternate Carbon Metabolism
Organism: Flavobacterium antarcticum DSM 19726
42 reactions and 32 genes.
The model file names no subsystems; reactions are grouped by the subsystem or pathway that their identifiers have in BiGG, VMH, KEGG or MetaCyc, so a group may be only a fragment of its pathway.

1. S-Propane-1,2-diol facilitated transport (12PPDt)
   (S)-Propane-1,2-diol [extracellular space] <=> (S)-Propane-1,2-diol [cytosol]

2. Lacaldehyde reductase (S-propane-1,2-diol forming) (LCARS), EC 1.1.1.77
   H+ + L-Lactaldehyde + NADH <=> (S)-Propane-1,2-diol + NAD+  (cytosol)
   Genes: WP_022828683.1

3. 5-dehydro-D-gluconate reductase (5DGLCNR), EC 1.1.1.69
   5-Dehydro-D-gluconate + H+ + NADPH <=> D-Gluconate + NADP+  (cytosol)
   Genes: WP_022827114.1

4. Arabinose-5-phosphate isomerase (A5PISO), EC 5.3.1.13
   D-Ribulose 5-phosphate <=> D-Arabinose 5-phosphate  (cytosol)
   Genes: WP_022829093.1

5. N-acetylmuramate 6-phosphate hydrolase (ACM6PH), EC 4.2.1.126
   N-acetylmuramate 6-phosphate + H2O => N-Acetyl-D-glucosamine 6-phosphate + D-Lactate  (cytosol)
   Genes: WP_022828779.1

6. Alcohol dehydrogenase (methanol) (ALCD1), EC 1.1.1.244
   Methanol + NAD+ <=> Formaldehyde + H+ + NADH  (cytosol)
   Genes: WP_022828000.1

7. Allantoate amidohydrolase (ALLTAMH), EC 3.5.3.9
   Allantoate + 2 H+ + 2 H2O => CO2 + 2 Ammonium + (-)-Ureidoglycolate  (cytosol)

8. L-fucose isomerase (ARABDI), EC 5.3.1.3
   D Arabinose <=> D-Ribulose  (cytosol)
   Genes: WP_022826662.1

9. 3,5-cyclic-nucleotide phosphodiesterase (CDGUNPD)
   H2O + Cyclic diguanosine monophosphate => H+ + 5-Phosphoguanylyl(3->5)guanosine  (cytosol)
   Genes: WP_022827534.1 or WP_022827892.1 or WP_022828096.1

10. D(-)-tartrate dehydratase (DTARTD), EC 4.2.1.81
   D-tartrate => H2O + Oxaloacetate  (cytosol)
   Genes: WP_022826876.1

11. Glycerol-3-phosphate dehydrogenase (NADP) (G3PD2), EC 1.1.1.94
   Glycerol 3-phosphate + NADP+ <=> Dihydroxyacetone phosphate + H+ + NADPH  (cytosol)
   Genes: WP_026718626.1

12. Alkaline phosphatase (ALKP), EC 3.1.3.2
   Dihydroxyacetone phosphate + H2O => Dihydroxyacetone + Phosphate  (cytosol)
   Genes: WP_026718664.1

13. Dihydroxyacetone phosphotransferase (DHAPT), EC 2.7.1.121
   Dihydroxyacetone + Phosphoenolpyruvate => Dihydroxyacetone phosphate + Pyruvate  (cytosol)

14. Tagatose-bisphosphate aldolase (TGBPA), EC 4.1.2.40
   D-Tagatose 1,6-biphosphate <=> Dihydroxyacetone phosphate + Glyceraldehyde 3-phosphate  (cytosol)

15. Galactitol-1-phosphate dehydrogenase (GLTPD), EC 1.1.1.251, 1.1.1.
   Galactitol 1-phosphate + NAD+ <=> H+ + NADH + D-Tagatose 6-phosphate  (cytosol)

16. Phosphofructokinase (PFK_2), EC 2.7.1.56
   ATP + D-Tagatose 6-phosphate => ADP + H+ + D-Tagatose 1,6-biphosphate  (cytosol)
   Genes: WP_022827081.1

17. Glucuronate 1-phosphate phosphatase (periplasm) (GUR1PPpp)
   D-Glucuronate 1-phosphate + H2O => D-Glucuronate + Phosphate  (periplasm)

18. Hexokinase (D-mannose:ATP) (HEX4), EC 2.7.1.7
   ATP + D-Mannose => ADP + H+ + D-Mannose 6-phosphate  (cytosol)

19. Mannose-6-phosphate isomerase (MAN6PI), EC 5.3.1.8
   D-Mannose 6-phosphate <=> D-Fructose 6-phosphate  (cytosol)
   Genes: WP_022826877.1 or WP_022828278.1

20. Phosphomannomutase (PMANM), EC 5.4.2.8
   D-Mannose 1-phosphate <=> D-Mannose 6-phosphate  (cytosol)
   Genes: WP_022828450.1 or WP_022828563.1

21. Hydroxypyruvate isomerase (HPYRI), EC 5.3.1.22
   Hydroxypyruvate <=> 2-Hydroxy-3-oxopropanoate  (cytosol)

22. Tartronate semialdehyde reductase (TRSARr), EC 1.1.1.60
   2-Hydroxy-3-oxopropanoate + H+ + NADH <=> (R)-Glycerate + NAD+  (cytosol)

23. Hydroxypyruvate reductase (NADH) (HPYRRx), EC 1.1.1.81
   H+ + Hydroxypyruvate + NADH => (R)-Glycerate + NAD+  (cytosol)
   Genes: WP_022827611.1

24. L-indonate 5-dehydrogenase (NADP) (IDOND2), EC 1.1.1.264
   5-Dehydro-D-gluconate + H+ + NADPH => L-Idonate + NADP+  (cytosol)

25. 2-methylcitrate dehydratase (MCITD), EC 4.2.1.79
   2-Methylcitrate => Cis-2-Methylaconitate + H2O  (cytosol)

26. 2-methylisocitrate dehydratase (MICITDr), EC 4.2.1.99
   Cis-2-Methylaconitate + H2O <=> Methylisocitrate  (cytosol)
   Genes: WP_022827310.1

27. Maltodextrin glucosidase (maltotetraose) (MLTG2)
   H2O + Maltotetraose => D-Glucose + Maltotriose  (cytosol)
   Genes: WP_022826525.1

28. Maltodextrin glucosidase (maltotriose) (MLTG1), EC 3.2.1.20
   H2O + Maltotriose => D-Glucose + Maltose  (cytosol)
   Genes: WP_022826525.1

29. Phosphoglucomutase (PGMT), EC 5.4.2.5
   D-Glucose 1-phosphate <=> D-Glucose 6-phosphate  (cytosol)
   Genes: WP_022826708.1 or WP_022827426.1 or WP_022827427.1

30. Pyruvate synthase (POR3b)
   2-Oxobutanoate + CoA + Ferredoxin (oxidized form 4:2) <=> CO2 + H+ + Propanoyl-CoA + Ferredoxin (reduced form 4:2)  (cytosol)

31. 4-methyl-2-oxopentaoate dehydrogenase (ferredoxin) (VOR1b)
   4-Methyl-2-oxopentanoate + CoA + Ferredoxin (oxidized form 4:2) <=> CO2 + H+ + Isovaleryl-CoA + Ferredoxin (reduced form 4:2)  (cytosol)

32. 3-methyl-2-oxopentanoate dehydrogenase (ferredoxin) (VOR3b)
   (S)-3-Methyl-2-oxopentanoate + CoA + Ferredoxin (oxidized form 4:2) <=> CO2 + H+ + 2-Methylbutanoyl-CoA + Ferredoxin (reduced form 4:2)  (cytosol)

33. Propanoyl-CoA: succinate CoA-transferase (PPCSCT), EC 2.8.3.1
   Propanoyl-CoA + Succinate => Propionate (n-C3:0) + Succinyl-CoA  (cytosol)

34. Acetate-CoA ligase (ADP-forming) (ACCOAL), EC 6.2.1.13
   ATP + CoA + Propionate (n-C3:0) => ADP + Phosphate + Propanoyl-CoA  (cytosol)
   Genes: WP_022827185.1

35. Methylmalonyl-CoA mutase (MMM)
   Succinyl-CoA => (S)-Methylmalonyl-CoA  (cytosol)
   Genes: WP_026718529.1

36. Methylmalonyl-CoA decarboxylase (MMCD), EC 4.1.1.9
   H+ + (S)-Methylmalonyl-CoA => CO2 + Propanoyl-CoA  (cytosol)

37. Methylmalonyl-CoA epimerase (MME), EC 5.1.99.1
   (R)-Methylmalonyl-CoA <=> (S)-Methylmalonyl-CoA  (cytosol)
   Genes: WP_022829156.1

38. Methylmalonyl-CoA mutase (MMM2), EC 5.4.99.2
   Succinyl-CoA => (R)-Methylmalonyl-CoA  (cytosol)
   Genes: WP_026718529.1

39. Phosphopentomutase 2 (deoxyribose) (PPM2), EC 5.4.2.7
   2-Deoxy-D-ribose 1-phosphate <=> 2-Deoxy-D-ribose 5-phosphate  (cytosol)

40. Deoxyribose-phosphate aldolase (DRPA), EC 4.1.2.4
   2-Deoxy-D-ribose 5-phosphate => Acetaldehyde + Glyceraldehyde 3-phosphate  (cytosol)
   Genes: WP_022826514.1

41. Aldehyde dehydrogenase (acetaldehyde, NAD) (ALDD2x), EC 1.2.1.5
   Acetaldehyde + H2O + NAD+ => Acetate + 2 H+ + NADH  (cytosol)
   Genes: WP_022828683.1 or WP_022828882.1

42. UDPglucose 4-epimerase (UDPG4E), EC 5.1.3.2
   UDPglucose <=> UDPgalactose  (cytosol)
   Genes: WP_022826673.1 or WP_022827558.1 or WP_026718736.1 or WP_026718739.1

Genes: WP_022827114.1, WP_022829093.1, WP_022827185.1, WP_022828779.1, WP_022828000.1, WP_022828683.1, WP_022828882.1, WP_026718664.1, WP_022826662.1, WP_022827534.1, WP_022827892.1, WP_022828096.1, WP_022826514.1, WP_022826876.1, WP_026718626.1, WP_022827611.1, WP_022826877.1, WP_022828278.1, WP_022827310.1, WP_022826525.1, WP_022829156.1, WP_026718529.1, WP_022827081.1, WP_022826708.1, WP_022827426.1, WP_022827427.1, WP_022828450.1, WP_022828563.1, WP_022826673.1, WP_022827558.1, WP_026718736.1, WP_026718739.1